AMP biosynthesis via salvage pathway in Candidatus Manganitrophus noduliformans

Class: Purine metabolism. Proteins placed by automatic annotation (unreviewed entries).

Sub-pathway: AMP from ADP
Step 1 of 1: adenylate kinase (EC 2.7.4.3). Genes: adk (MNODULE_09880, A0A7X6DPS9)
  AMP + ATP = 2 ADP [RHEA:12973]

Sub-pathway: AMP from adenine
Step 1 of 1: adenine phosphoribosyltransferase (EC 2.4.2.7). Genes: apt (MNODULE_09335, A0A7X6IAX8)
  AMP + diphosphate = 5-phospho-alpha-D-ribose 1-diphosphate + adenine [RHEA:16609]
